Organism: Cutibacterium porci. Proteins placed by automatic annotation (unreviewed entries).

Sub-pathway: (S)-dihydroorotate from bicarbonate
Step 1 of 3: carbamoyl-phosphate synthase (glutamine-hydrolyzing) (EC 6.3.5.5); glutaminase (EC 3.5.1.2). Genes: carA (FYJ43_06265, A0A7K0J6U4)
  hydrogencarbonate + L-glutamine + 2 ATP + H2O = carbamoyl phosphate + L-glutamate + 2 ADP + phosphate + 2 H(+) [RHEA:18633]
  L-glutamine + H2O = L-glutamate + NH4(+) [RHEA:15889]
Step 1 of 3: carbamoyl-phosphate synthase (glutamine-hydrolyzing) (EC 6.3.5.5); carbamoyl-phosphate synthase (ammonia) (EC 6.3.4.16). Genes: carB (FYJ43_06260, A0A7K0J6R5)
  hydrogencarbonate + L-glutamine + 2 ATP + H2O = carbamoyl phosphate + L-glutamate + 2 ADP + phosphate + 2 H(+) [RHEA:18633]
  hydrogencarbonate + NH4(+) + 2 ATP = carbamoyl phosphate + 2 ADP + phosphate + 2 H(+) [RHEA:18029]
Step 2 of 3: aspartate carbamoyltransferase (EC 2.1.3.2). Genes: pyrB (FYJ43_06275, A0A7K0J6S8)
  carbamoyl phosphate + L-aspartate = N-carbamoyl-L-aspartate + phosphate + H(+) [RHEA:20013]
Step 3 of 3: dihydroorotase (EC 3.5.2.3). Genes: pyrC (FYJ43_06270, A0A7K0J742)
  (S)-dihydroorotate + H2O = N-carbamoyl-L-aspartate + H(+) [RHEA:24296]

Sub-pathway: orotate from (S)-dihydroorotate (NAD(+) route)
Step 1 of 1: dihydroorotate dehydrogenase (NAD(+)) (EC 1.3.1.14). Genes: pyrD (FYJ43_06250, A0A7K0J6S7)
  (S)-dihydroorotate + NAD(+) = orotate + NADH + H(+) [RHEA:13513]
  (S)-dihydroorotate + A = orotate + AH2 [RHEA:18073]

Sub-pathway: UMP from orotate
Step 1 of 2: orotate phosphoribosyltransferase (EC 2.4.2.10). Genes: pyrE (FYJ43_06240, A0A7K0J6S2)
  orotidine 5'-phosphate + diphosphate = orotate + 5-phospho-alpha-D-ribose 1-diphosphate [RHEA:10380]
Step 2 of 2: orotidine-5'-phosphate decarboxylase (EC 4.1.1.23). Genes: pyrF (FYJ43_06245, A0A7K0J7E6)
  orotidine 5'-phosphate + H(+) = UMP + CO2 [RHEA:11596]

Not placed at a step:
Other members. Genes: FYJ43_01795 (A0A7K0J4F3), pyrK (FYJ43_06255, A0A7K0J6R2)

Pathway: UMP biosynthesis via de novo pathway (pyrimidine metabolism) in Cutibacterium porci.
